Organism: Ananas comosus
Source: MapMan bin assignment (PLAZA 5.0)

Genes assigned to this bin (2):
- Aco028330
- Aco023369

MapMan bin: RNA processing > RNA modification > mRNA methylation > N6-methyladenosine demethylation > demethylase (ALKBH10)
Identifier: 16.5.8.3.2
Parent bin: RNA processing > RNA modification > mRNA methylation > N6-methyladenosine demethylation
